Organism: Erigeron canadensis
Source: MapMan bin assignment (PLAZA 5.0)

Genes assigned to this bin (1):
- ECA247G2661

MapMan bin: Protein translocation > chloroplast > inner envelope Sec2 post-import insertion system > component SecY2
Identifier: 23.1.4.2
Parent bin: Protein translocation > chloroplast > inner envelope Sec2 post-import insertion system
